Glutathione biosynthesis in Luteimonas wenzhouensis

Class: Sulfur metabolism. Proteins placed by automatic annotation (unreviewed entries).

Sub-pathway: glutathione from L-cysteine and L-glutamate
Step 2 of 2: glutathione synthase (EC 6.3.2.3). Genes: gshB (FQY79_02410, A0A5C5U6J0)
  gamma-L-glutamyl-L-cysteine + glycine + ATP = glutathione + ADP + phosphate + H(+) [RHEA:13557]
